# RNA processing > spliceosome-mediated pre-mRNA splicing > U2-type major spliceosome > U1/U2/U4/U5 snRNP-associated Sm accessory RNP complex > component *(Sm-B)

Organism: Solanum tuberosum
Source: MapMan bin assignment (Mercator4 v7, UniTato)

Genes assigned to this bin (2):
- Soltu.DM.01G033520
- Soltu.DM.05G019560

Identifier: 15.1.1.6.1
Parent bin: RNA processing > spliceosome-mediated pre-mRNA splicing > U2-type major spliceosome > U1/U2/U4/U5 snRNP-associated Sm accessory RNP complex
